Organism: Rotaria sordida. Proteins placed by automatic annotation (unreviewed entries).

Member: dihydropyrimidine dehydrogenase (NADP(+)) (EC 1.3.1.2). Genes: JXQ802_LOCUS44475 (A0A815XVP6)
  5,6-dihydrouracil + NADP(+) = uracil + NADPH + H(+) [RHEA:18093]

Pathway: beta-alanine biosynthesis (amino-acid biosynthesis) in Rotaria sordida.
